Organism: Holzapfeliella floricola DSM 23037 = JCM 16512. Proteins placed by automatic annotation (unreviewed entries).

Sub-pathway: UDP from UMP (UMPK route)
Step 1 of 1: UMP kinase (EC 2.7.4.22). Genes: pyrH (FC86_GL000916, A0A0R2DTI7)
  UMP + ATP = UDP + ADP [RHEA:24400]

Sub-pathway: CTP from UDP
Step 2 of 2: CTP synthase (glutamine hydrolyzing) (EC 6.3.4.2). Genes: pyrG (FC86_GL000419, A0A0R2DJM7)
  UTP + L-glutamine + ATP + H2O = CTP + L-glutamate + ADP + phosphate + 2 H(+) [RHEA:26426]
  L-glutamine + H2O = L-glutamate + NH4(+) [RHEA:15889]
  UTP + NH4(+) + ATP = CTP + ADP + phosphate + 2 H(+) [RHEA:16597]

Pathway: CTP biosynthesis via de novo pathway (pyrimidine metabolism) in Holzapfeliella floricola DSM 23037 = JCM 16512.
